L-methionine biosynthesis via salvage pathway in Aspergillus aculeatus ATCC 16872

Class: Amino-acid biosynthesis. Proteins placed by automatic annotation (unreviewed entries).

Sub-pathway: S-methyl-5-thio-alpha-D-ribose 1-phosphate from S-methyl-5'-thioadenosine (phosphorylase route)
Step 1 of 1: S-methyl-5'-thioadenosine phosphorylase (EC 2.4.2.28). Genes: ASPACDRAFT_23891 (A0A1L9X2E3)
  S-methyl-5'-thioadenosine + phosphate = 5-(methylsulfanyl)-alpha-D-ribose 1-phosphate + adenine [RHEA:11852]

Sub-pathway: L-methionine from S-methyl-5-thio-alpha-D-ribose 1-phosphate
Step 1 of 6: S-methyl-5-thioribose-1-phosphate isomerase (EC 5.3.1.23). Genes: MRI1 (ASPACDRAFT_119134, A0A1L9WWI6)
  5-(methylsulfanyl)-alpha-D-ribose 1-phosphate = 5-(methylsulfanyl)-D-ribulose 1-phosphate [RHEA:19989]
Step 2 of 6: methylthioribulose 1-phosphate dehydratase (EC 4.2.1.109). Genes: MDE1 (ASPACDRAFT_80001, A0A1L9WNW6)
  5-(methylsulfanyl)-D-ribulose 1-phosphate = 5-methylsulfanyl-2,3-dioxopentyl phosphate + H2O [RHEA:15549]
Step 5 of 6: acireductone dioxygenase (Ni(2+)-requiring) (EC 1.13.11.53); acireductone dioxygenase (Fe(2+)-requiring) (EC 1.13.11.54). Genes: ADI1 (ASPACDRAFT_80753, A0A1L9WMB9)
  1,2-dihydroxy-5-(methylsulfanyl)pent-1-en-3-one + O2 = 3-(methylsulfanyl)propanoate + CO + formate + 2 H(+) [RHEA:14161]
  1,2-dihydroxy-5-(methylsulfanyl)pent-1-en-3-one + O2 = 4-methylsulfanyl-2-oxobutanoate + formate + 2 H(+) [RHEA:24504]
